Organism: Lederbergia lenta NCTC4824, genome GCF_900478165.1 (Bacilli); 7 of 8 orthologous groups of one pathway present.

- MET3, Sulfate adenylyltransferase small subunit (COG2046; EC 2.7.7.4): DQN84_RS07335 (WP_082788560.1, 394 aa), DQN84_RS10545 (WP_066138381.1, 382 aa)
- CysC, Adenylylsulfate kinase (COG0529; EC 2.7.1.25): DQN84_RS07345 (WP_066137121.1, 200 aa), DQN84_RS10535 (WP_066138378.1, 199 aa)
- CysH, Phosphoadenylyl sulfate (PAPS) reductase (COG0175; EC 1.8.4.8): DQN84_RS10540 (WP_066140960.1, 243 aa)
- CysJ, Sulfite reductase alpha subunit (flavoprotein) (COG0369; EC 1.8.1.2): DQN84_RS10565 (WP_066138389.1, 609 aa)
- CysI, Sulfite reductase beta subunit (hemoprotein) (COG0155; EC 1.8.1.2): DQN84_RS10570 (WP_111703463.1, 584 aa)
- CysE, Serine acetyltransferase (COG1045; EC 2.3.1.30): DQN84_RS00565 (WP_066145171.1, 222 aa)
- CysK, Cysteine synthase (COG0031; EC 2.5.1.47): DQN84_RS00210 (WP_066146148.1, 308 aa), DQN84_RS00400 (WP_066146253.1, 308 aa), DQN84_RS10370 (WP_066138289.1, 310 aa)
Not found in this genome: CysN (COG2895)

Pathway or system: Cysteine biosynthesis.
